Minicystis-rosea (paromita98/RECONSTRUCTION-OF-GENOME-SCALE-METABOLIC-MODEL): pyridoxal 5'-phosphate biosynthesis I
Organism: Minicystis rosea
13 reactions and 4 genes.

reaction | equation | compartment | EC | gene rule | PMID
Pyridoxamine-5'-phosphate:oxygen oxidoreductase (deaminating) | H2O + O2 + Pyridoxamine phosphate → H2O2 + NH3 + Pyridoxal phosphate | cytosol | 1.4.3.5 | NZ_CP016211_1_9705630_9706211 | -
pyridoxine 5'-phosphate oxidase (anaerboic | NAD + Pyridoxine phosphate ⇌ H+ + NADH + Pyridoxal phosphate | cytosol | 1.4.3.5 | NZ_CP016211_1_9705630_9706211 | -
Pyridoxamine:oxygen oxidoreductase (deaminating) | H2O + O2 + PM → H2O2 + NH3 + Pyridoxal | cytosol | 1.4.3.5 | NZ_CP016211_1_9705630_9706211 | -
Pyridoxine:oxygen oxidoreductase (deaminating) | O2 + Pyridoxol → H2O2 + Pyridoxal | cytosol | 1.4.3.5 | NZ_CP016211_1_9705630_9706211 | -
D-erythrose 4-phosphate:NAD+ oxidoreductase | H2O + NAD + D-Erythrose4-phosphate ⇌ 2 H+ + NADH + 4-Phosphoerythronate | cytosol | 1.2.1.72 | NZ_CP016211_1_8635192_8636208 | -
4-phospho-D-erythronate:NAD+ 2-oxidoreductase | NAD + 4-Phosphoerythronate ⇌ H+ + NADH + 2-Oxo-3-hydroxy-4-phosphobutanoate | cytosol | 1.1.1.290 | - | -
O-Phospho-4-hydroxy-L-threonine:2-oxoglutarate aminotransferase | 2-Oxoglutarate + 4-(Phosphonooxy)-threonine ⇌ L-Glutamate + 2-Oxo-3-hydroxy-4-phosphobutanoate | cytosol | 2.6.1.52 | NZ_CP016211_1_1944523_1943453 | -
3-Phosphoserine:2-oxoglutarate aminotransferase | 2-Oxoglutarate + phosphoserine ⇌ L-Glutamate + 3-Phosphonooxypyruvate | cytosol | 2.6.1.52 | NZ_CP016211_1_1944523_1943453 | -
1-Deoxy-D-xylulose-5-phosphate pyruvate-lyase (carboxylating) | Pyruvate + H+ + Glyceraldehyde3-phosphate → CO2 + 1-deoxy-D-xylulose5-phosphate | cytosol | 2.2.1.7, 4.1.3.37 | - | -
pyridoxine 5'-phosphate synthase | 1-deoxy-D-xylulose5-phosphate + 3-Amino-2-oxopropyl phosphate → H+ + 2 H2O + Phosphate + Pyridoxine phosphate | cytosol | 2.6.99.2 | NZ_CP016211_1_9665259_9664528 | -
Pyridoxine 5-phosphate:oxygen oxidoreductase (deaminating) | O2 + Pyridoxine phosphate → H2O2 + Pyridoxal phosphate | cytosol | 1.4.3.5 | NZ_CP016211_1_9705630_9706211 | -
NAD-dependent threonine 4-phosphate dehydrogenase | NAD + 4-(Phosphonooxy)-threonine ⇌ H+ + NADH + 2-Amino-3-oxo-4-phosphonooxybutyrate | cytosol | 1.1.1.262 | - | -
4-(phosphonooxy)threonine:NAD oxidoreductase | NAD + 4-(Phosphonooxy)-threonine → CO2 + NADH + 3-Amino-2-oxopropyl phosphate | cytosol | 1.1.1.262 | - | -